Glutathione metabolism in Gluconobacter roseus NBRC 3990

Class: Sulfur metabolism. Proteins placed by automatic annotation (unreviewed entries).

Member: glutathione gamma-glutamate hydrolase (EC 3.4.19.13); gamma-glutamyltransferase (EC 2.3.2.2). Genes: ggt_1 (GRO01_20880, A0A4Y3M5D1)
  glutathione + H2O = L-cysteinylglycine + L-glutamate [RHEA:28807]
  an S-substituted glutathione + H2O = an S-substituted L-cysteinylglycine + L-glutamate [RHEA:59468]
  an N-terminal (5-L-glutamyl)-[peptide] + an alpha-amino acid = 5-L-glutamyl amino acid + an N-terminal L-alpha-aminoacyl-[peptide] [RHEA:23904]
Member: glutathione gamma-glutamate hydrolase (EC 3.4.19.13); gamma-glutamyltransferase (EC 2.3.2.2). Genes: GRO01_01140 (A0A4Y3M5B1)
  an S-substituted glutathione + H2O = an S-substituted L-cysteinylglycine + L-glutamate [RHEA:59468]
  an N-terminal (5-L-glutamyl)-[peptide] + an alpha-amino acid = 5-L-glutamyl amino acid + an N-terminal L-alpha-aminoacyl-[peptide] [RHEA:23904]
  glutathione + H2O = L-cysteinylglycine + L-glutamate [RHEA:28807]
